Monobactam biosynthesis - Elizabethkingia ursingii
KEGG pathway ego00261
Organism: Elizabethkingia ursingii (Prokaryotes > Bacteria > Bacteroidota > Elizabethkingia)
The steps and any description are KEGG's general ones. This genome's genes are matched to them by orthology.
Class: Metabolism > Biosynthesis of other secondary metabolites

[Reactions]
L-Aspartate => 4-Phospho-L-aspartate. ATP + L-Aspartate <=> ADP + 4-Phospho-L-aspartate (R00480, EC 2.7.2.4). Catalysed by aspartate kinase: BBD34_03835, BBD34_05075; bifunctional aspartokinase / homoserine dehydrogenase 1: BBD34_00365, BBD34_07365.
Sulfate => Adenylyl sulfate. ATP + Sulfate <=> Diphosphate + Adenylyl sulfate (R00529, EC 2.7.7.4). Catalysed by sulfate adenylyltransferase subunit 1: BBD34_05710; sulfate adenylyltransferase subunit 2: BBD34_05715.
Pyruvate + L-Aspartate 4-semialdehyde => (2S,4S)-4-Hydroxy-2,3,4,5-tetrahydrodipicolinate. L-Aspartate 4-semialdehyde + Pyruvate <=> (2S,4S)-4-Hydroxy-2,3,4,5-tetrahydrodipicolinate + H2O (R10147, EC 4.3.3.7). Catalysed by 4-hydroxy-tetrahydrodipicolinate synthase: BBD34_07030, BBD34_12675.
(2S,4S)-4-Hydroxy-2,3,4,5-tetrahydrodipicolinate => 2,3,4,5-Tetrahydrodipicolinate. 2,3,4,5-Tetrahydrodipicolinate + NAD+ + H2O <=> (2S,4S)-4-Hydroxy-2,3,4,5-tetrahydrodipicolinate + NADH + H+ (R04198, EC 1.17.1.8). Catalysed by 4-hydroxy-tetrahydrodipicolinate reductase: BBD34_05420, BBD34_11095, BBD34_16510.
(2S,4S)-4-Hydroxy-2,3,4,5-tetrahydrodipicolinate => 2,3,4,5-Tetrahydrodipicolinate. 2,3,4,5-Tetrahydrodipicolinate + NADP+ + H2O <=> (2S,4S)-4-Hydroxy-2,3,4,5-tetrahydrodipicolinate + NADPH + H+ (R04199, EC 1.17.1.8). Catalysed by 4-hydroxy-tetrahydrodipicolinate reductase: BBD34_05420, BBD34_11095, BBD34_16510.

[Other genes on the map]
BBD34_08115: aspartate-semialdehyde dehydrogenase [K00133; EC 1.2.1.11]
